D-Amino acid metabolism - Flavobacterium crocinum
KEGG pathway fcr00470
Organism: Flavobacterium crocinum (Prokaryotes > Bacteria > Bacteroidota > Flavobacterium)
The steps and any description are KEGG's general ones. This genome's genes are matched to them by orthology.
Class: Metabolism > Metabolism of other amino acids

Hydroxyproline degradation, trans-4-hydroxy-L-proline => 2-oxoglutarate (module M00948, partly present):
Step 1: Hydroxyproline <=> cis-4-Hydroxy-D-proline (R03296, EC 5.1.1.8). Catalysed by 4-hydroxyproline epimerase: HYN56_19515.
Step 2: cis-4-Hydroxy-D-proline => 1-Pyrroline-4-hydroxy-2-carboxylate. Reaction R11428. No gene is listed for this step.
Step 3: 1-Pyrroline-4-hydroxy-2-carboxylate => 2,5-Dioxopentanoate. 1-Pyrroline-4-hydroxy-2-carboxylate + H2O <=> 2,5-Dioxopentanoate + Ammonia (R02280, EC 3.5.4.22). Catalysed by 1-pyrroline-4-hydroxy-2-carboxylate deaminase: HYN56_19525.
Step 4: 2,5-Dioxopentanoate => 2-Oxoglutarate. 2,5-Dioxopentanoate + NADP+ + H2O <=> 2-Oxoglutarate + NADPH + H+ (R00264, EC 1.2.1.26). Catalysed by 2,5-dioxopentanoate dehydrogenase: HYN56_19520.

Further reactions:
- L-Alanine <=> D-Alanine (R00401, EC 5.1.1.1). Catalysed by Alr-MurF fusion protein: HYN56_06725.
- D-Alanine => D-Alanyl-D-alanine. ATP + 2 D-Alanine <=> ADP + Orthophosphate + D-Alanyl-D-alanine (R01150, EC 6.3.2.4). Catalysed by D-alanine-D-alanine ligase: HYN56_14295.
- L-Aspartate <=> D-Aspartate (R00491, EC 5.1.1.13). Catalysed by aspartate racemase: HYN56_13680.
- D-Glutamate => UDP-N-acetylmuramoyl-L-alanyl-D-glutamate. ATP + UDP-N-acetylmuramoyl-L-alanine + D-Glutamate <=> ADP + Orthophosphate + UDP-N-acetylmuramoyl-L-alanyl-D-glutamate (R02783, EC 6.3.2.9). Catalysed by UDP-N-acetylmuramoylalanine--D-glutamate ligase: murD (HYN56_09460).
- N-Acetyl-D-glutamate <=> N-Acetyl-L-glutamate (R13097, EC 5.1.1.25). Catalysed by L-Ala-D/L-Glu epimerase / N-acetyl-D-glutamate racemase: HYN56_12005.
- L-Glutamate <=> D-Glutamate (R00260, EC 5.1.1.3). Catalysed by glutamate racemase: murI (HYN56_08855).
- D-Phenylalanine => Phenylpyruvate. D-Phenylalanine + H2O + Quinone <=> Phenylpyruvate + Ammonia + Hydroquinone (R01374, EC 1.4.5.1). Catalysed by D-amino-acid dehydrogenase: HYN56_19500.
- LL-2,6-Diaminoheptanedioate <=> meso-2,6-Diaminoheptanedioate (R02735, EC 5.1.1.7). Catalysed by diaminopimelate epimerase: HYN56_07660.
- meso-2,6-Diaminoheptanedioate => L-Lysine. meso-2,6-Diaminoheptanedioate <=> L-Lysine + CO2 (R00451, EC 4.1.1.20). Catalysed by diaminopimelate decarboxylase: lysA (HYN56_11950).
